Protein biosynthesis > ribosome biogenesis > small ribosomal subunit (SSU) > SSU proteome > component uS17
Lotus japonicus, MapMan bin assignment (MapMan store resource 543)

Identifier: 17.1.3.1.21
Parent bin: Protein biosynthesis > ribosome biogenesis > small ribosomal subunit (SSU) > SSU proteome

Genes assigned to this bin (3):
- lotjagi4g1v0282000
- lotjagi5g1v0347800
- lotjagi5g1v0348100
